(R)-mevalonate biosynthesis in Diceros bicornis minor

Class: Metabolic intermediate biosynthesis. Proteins placed by automatic annotation (unreviewed entries).

Sub-pathway: (R)-mevalonate from acetyl-CoA
Step 2 of 3: hydroxymethylglutaryl-CoA synthase (EC 2.3.3.10). Genes: HPG69_000885 (A0A7J7E5F0), HPG69_003373 (A0A7J7E8P9)
  acetoacetyl-CoA + acetyl-CoA + H2O = (3S)-3-hydroxy-3-methylglutaryl-CoA + CoA + H(+) [RHEA:10188]
Step 3 of 3: hydroxymethylglutaryl-CoA reductase (NADPH) (EC 1.1.1.34). Genes: HPG69_017259 (A0A7J7ED28)
  (R)-mevalonate + 2 NADP(+) + CoA = (3S)-3-hydroxy-3-methylglutaryl-CoA + 2 NADPH + 2 H(+) [RHEA:15989]
